# Oxidative phosphorylation - Thauera aromatica
KEGG pathway tak00190
Organism: Thauera aromatica (Prokaryotes > Bacteria > Betaproteobacteria > Thauera)
Derived from the reference map by orthology, which does not show that the pathway is active here.
Only part of this genome's gene assignments is listed here.
Class: Metabolism > Energy metabolism

[Reactions]
- Succinate + Quinone => Fumarate + Hydroquinone. Quinone + Succinate <=> Hydroquinone + Fumarate (R02164, EC 1.3.5.1). Catalysed by succinate dehydrogenase iron-sulfur subunit: Tharo_1482.
- Ubiquinone + NADH + H+ => Ubiquinol + NAD+. Ubiquinone + NADH + H+ + 4 H+ <=> Ubiquinol + NAD+ + 4 H+ (R11945, EC 7.1.1.2). Catalysed by NADH-quinone oxidoreductase subunit M: Tharo_1926.

[Other genes on the map]
- Tharo_2298: Cytochrome c oxidase subunit CcoN [K00404; EC 7.1.1.9]
- Tharo_2295: Cytochrome c oxidase subunit CcoP [K00406]
- Tharo_1029: Ubiquinol-cytochrome C reductase iron-sulfur subunit [K00411; EC 7.1.1.8]
- Tharo_0111: ATP synthase F0 sector subunit a [K02108]
- Tharo_0112: ATP synthase F0 sector subunit c [K02110]
- Tharo_0116: ATP synthase gamma chain [K02115]
- Tharo_1760: Nitric oxide reductase activation protein NorF [K02277; EC 7.1.1.9]
- Tharo_3003: cytochrome c [K08738]

[Modules complete in this genome]
- Cytochrome c oxidase, cbb3-type (M00156)
- NADH:quinone oxidoreductase, prokaryotes (M00144)
- Succinate dehydrogenase, prokaryotes (M00149)
- Cytochrome bc1 complex respiratory unit (M00151)
- Cytochrome c oxidase, prokaryotes (M00155)
- F-type ATPase, prokaryotes and chloroplasts (M00157)
